Organism: Marinomonas pollencensis. Proteins placed by automatic annotation (unreviewed entries).

Sub-pathway: AMP from ADP
Step 1 of 1: adenylate kinase (EC 2.7.4.3). Genes: adk (DFP81_101478, A0A3E0DVH6)
  AMP + ATP = 2 ADP [RHEA:12973]

Sub-pathway: AMP from adenine
Step 1 of 1: adenine phosphoribosyltransferase (EC 2.4.2.7). Genes: apt (DFP81_102238, A0A3E0DRE0)
  AMP + diphosphate = 5-phospho-alpha-D-ribose 1-diphosphate + adenine [RHEA:16609]

Pathway: AMP biosynthesis via salvage pathway (purine metabolism) in Marinomonas pollencensis.
